# Vesicle trafficking > endocytic trafficking > ESCRT-mediated sorting > VPS4-VTA1 ESCRT-disassembly complex > regulatory component VTA1

Organism: Panicum hallii
Source: MapMan bin assignment (PLAZA 5.0)

Genes assigned to this bin (1):
- Pahal.4G238500

Identifier: 22.4.1.4.2
Parent bin: Vesicle trafficking > endocytic trafficking > ESCRT-mediated sorting > VPS4-VTA1 ESCRT-disassembly complex
